L-histidine biosynthesis in Micromonospora marina

Class: Amino-acid biosynthesis. Proteins placed by automatic annotation (unreviewed entries).

Sub-pathway: L-histidine from 5-phospho-alpha-D-ribose 1-diphosphate
Step 1 of 9: ATP phosphoribosyltransferase (EC 2.4.2.17). Genes: hisG (GA0070215_12732, A0A1C5ACM6)
  1-(5-phospho-beta-D-ribosyl)-ATP + diphosphate = 5-phospho-alpha-D-ribose 1-diphosphate + ATP [RHEA:18473]
Step 2 of 9: phosphoribosyl-ATP diphosphatase (EC 3.6.1.31). Genes: hisE (GA0070215_12733, A0A1C5AC78)
  1-(5-phospho-beta-D-ribosyl)-ATP + H2O = 1-(5-phospho-beta-D-ribosyl)-5'-AMP + diphosphate + H(+) [RHEA:22828]
Step 3 of 9: phosphoribosyl-AMP cyclohydrolase (EC 3.5.4.19); phosphoribosyl-ATP diphosphatase (EC 3.6.1.31). Genes: hisI (GA0070215_10888, A0A1C4XQ08)
  1-(5-phospho-beta-D-ribosyl)-5'-AMP + H2O = 1-(5-phospho-beta-D-ribosyl)-5-[(5-phospho-beta-D-ribosylamino)methylideneamino]imidazole-4-carboxamide [RHEA:20049]
  1-(5-phospho-beta-D-ribosyl)-ATP + H2O = 1-(5-phospho-beta-D-ribosyl)-5'-AMP + diphosphate + H(+) [RHEA:22828]
Step 4 of 9: 1-(5-phosphoribosyl)-5-[(5-phosphoribosylamino)methylideneamino]imidazole-4-carboxamide isomerase (EC 5.3.1.16). Genes: hisA (GA0070215_10867, A0A1C4XPV7)
  1-(5-phospho-beta-D-ribosyl)-5-[(5-phospho-beta-D-ribosylamino)methylideneamino]imidazole-4-carboxamide = 5-[(5-phospho-1-deoxy-D-ribulos-1-ylimino)methylamino]-1-(5-phospho-beta-D-ribosyl)imidazole-4-carboxamide [RHEA:15469]
Step 5 of 9: imidazole glycerol-phosphate synthase (EC 4.3.2.10). Genes: hisF (GA0070215_10872, A0A1C4XNX8)
  5-[(5-phospho-1-deoxy-D-ribulos-1-ylimino)methylamino]-1-(5-phospho-beta-D-ribosyl)imidazole-4-carboxamide + L-glutamine = D-erythro-1-(imidazol-4-yl)glycerol 3-phosphate + 5-amino-1-(5-phospho-beta-D-ribosyl)imidazole-4-carboxamide + L-glutamate + H(+) [RHEA:24793]
Step 5 of 9: imidazole glycerol-phosphate synthase (EC 4.3.2.10); glutaminase (EC 3.5.1.2). Genes: hisH (GA0070215_10865, A0A1C4XNJ6)
  5-[(5-phospho-1-deoxy-D-ribulos-1-ylimino)methylamino]-1-(5-phospho-beta-D-ribosyl)imidazole-4-carboxamide + L-glutamine = D-erythro-1-(imidazol-4-yl)glycerol 3-phosphate + 5-amino-1-(5-phospho-beta-D-ribosyl)imidazole-4-carboxamide + L-glutamate + H(+) [RHEA:24793]
  L-glutamine + H2O = L-glutamate + NH4(+) [RHEA:15889]
Step 6 of 9: imidazoleglycerol-phosphate dehydratase (EC 4.2.1.19). Genes: hisB (GA0070215_10863, A0A1C4XNL0)
  D-erythro-1-(imidazol-4-yl)glycerol 3-phosphate = 3-(imidazol-4-yl)-2-oxopropyl phosphate + H2O [RHEA:11040]
Step 7 of 9: histidinol-phosphate transaminase (EC 2.6.1.9). Genes: hisC (GA0070215_10862, A0A1C4XNG2)
  L-histidinol phosphate + 2-oxoglutarate = 3-(imidazol-4-yl)-2-oxopropyl phosphate + L-glutamate [RHEA:23744]
Step 8 of 9: histidinol-phosphatase (EC 3.1.3.15). Genes: GA0070215_101119 (A0A1C4TZP5)
  L-histidinol phosphate + H2O = L-histidinol + phosphate [RHEA:14465]
Step 9 of 9: histidinol dehydrogenase (EC 1.1.1.23). Genes: hisD (GA0070215_10861, A0A1C4XNP8)
  L-histidinol + 2 NAD(+) + H2O = L-histidine + 2 NADH + 3 H(+) [RHEA:20641]
